Organism: Musa acuminata
Source: MapMan bin assignment (PLAZA 5.0)

Genes assigned to this bin (2):
- Ma01_g15640
- Ma02_g08640

MapMan bin: Cellular respiration > oxidative phosphorylation > NADH dehydrogenase complex > module N (electron input) > component NQO3
Identifier: 2.4.1.1.3
Parent bin: Cellular respiration > oxidative phosphorylation > NADH dehydrogenase complex > module N (electron input)
